Organism: Olea europaea var. sylvestris

Inferred computationally, by protein orthology, from the curated rice pathway; names of forms and residue numbers follow that pathway's proteins.

Steps, following the curated links (steps without a link are placed after those that make their inputs):

Step 1. dihydroxyacetone phosphate <=> D-glyceraldehyde 3-phosphate [plastid]
DHAP => GA3P
Compartment: plastid stroma
Enzyme or catalyst: Homologues of triosephosphate isomerase (LOC_OS09G36450.1), triose-phosphate isomerase activity (EC 5.3.1.1)
Where:
  DHAP = glycerone phosphate(2-)
  GA3P = D-glyceraldehyde 3-phosphate(2-)
  Homologues of triosephosphate isomerase (LOC_OS09G36450.1) = any of OE9A090385, OE9A077762, OE9A002083, OE9A053216
Next: step 2

Step 2. D-glyceraldehyde 3-phosphate + NADP+ + orthophosphate <=> 1,3-bisphospho-D-glycerate + NADPH + H+ [plastid]
GA3P + NADP+ + Pi => 1,3-Bisphospho-D-glycerate + NADPH + H+
Compartment: plastid stroma
Enzyme or catalyst: GAPDH complex, glyceraldehyde-3-phosphate dehydrogenase (NADP+) (phosphorylating) activity (EC 1.2.1.13)
Where:
  1,3-Bisphospho-D-glycerate = 3-phosphonato-D-glyceroyl phosphate(4-)
  GAPDH complex = complex of 2 Homologues of GAPA (LOC_OS04G38600.1), 2 Homologues of GAPB (LOC_Os03g03720)
  Homologues of GAPA (LOC_OS04G38600.1) = any of OE9A004414, OE9A056022
  Homologues of GAPB (LOC_Os03g03720) = any of OE9A095850, OE9A100223, OE9A064541

Step 3. alpha-D-glucose + ATP => alpha-D-glucose 6-phosphate + ADP [plastid]
Glc + ATP => Glc6P + ADP
Compartment: plastid stroma
Enzyme or catalyst: OE9A071825, hexokinase activity (EC 2.7.1.1)
Where:
  Glc = alpha-D-glucose
  Glc6P = alpha-D-glucose 6-phosphate(2-)

Members (10): OE9A002083, OE9A004414, OE9A053216, OE9A056022, OE9A064541, OE9A071825, OE9A077762, OE9A090385, OE9A095850, OE9A100223

Pathway: Plastid glycolysis
Plant Reactome R-OES-1119424; GO: glycolytic process (GO:0006096)

Part of: Carbohydrate metabolism